MapMan bin: Photosynthesis > photophosphorylation > photosystem II > PS-II complex > component PsbTn
Species: Marchantia polymorpha
Database: MapMan bin assignment (PLAZA 5.0)
Identifier: 1.1.1.2.10
Parent bin: Photosynthesis > photophosphorylation > photosystem II > PS-II complex

Genes assigned to this bin (1):
- Mapoly0111s0017
